# Atp6v0d2
Organism: Mus musculus (translated from human by orthology)
Evidence: text mining, prediction, high-throughput screens or automatic expansion of pathway diagrams; not curated as such by hand
Identifier: Q80SY3
Protein name: V-type proton ATPase subunit d 2

Text-mined or predicted regulation:
- Mitf (Microphthalmia-associated transcription factor) induces transcription of Atp6v0d2 [ExTRI, PAZAR, DoRothEA confidence D; PMID 23379601]
- Nfatc1 induces transcription of Atp6v0d2 [ExTRI; PMID 17885208]
- Transcription factors without a cited paper, each regulates transcription of Atp6v0d2: Cebpa, Ctcf, Fos, Foxa1, Gata2, Gata3, Hnf4a, Prdm14, Stat1, Tfap2c [PAZAR, DoRothEA confidence D]; Foxj2, Ncoa2, Ncoa3 [ReMap, DoRothEA confidence D]